Galactose metabolism in Mycolicibacterium moriokaense

Class: Carbohydrate metabolism. Proteins placed by automatic annotation (unreviewed entries).

Member: UDP-glucose--hexose-1-phosphate uridylyltransferase (EC 2.7.7.12). Genes: C8E89_101186 (A0A318HN03)
  alpha-D-galactose 1-phosphate + UDP-alpha-D-glucose = alpha-D-glucose 1-phosphate + UDP-alpha-D-galactose [RHEA:13989]
